Malonyl-CoA biosynthesis in Seonamhaeicola aphaedonensis

Class: Lipid metabolism. Proteins placed by automatic annotation (unreviewed entries).

Sub-pathway: malonyl-CoA from acetyl-CoA
Step 1 of 1: biotin carboxylase (EC 6.3.4.14). Genes: DFQ02_101738 (A0A3D9HN19)
  N(6)-biotinyl-L-lysyl-[protein] + hydrogencarbonate + ATP = N(6)-carboxybiotinyl-L-lysyl-[protein] + ADP + phosphate + H(+) [RHEA:13501]
Step 1 of 1: acetyl-CoA carboxytransferase (EC 2.1.3.15). Genes: accA (DFQ02_10410, A0A3D9HFA4), accD (DFQ02_101158, A0A3D9HL44)
  N(6)-carboxybiotinyl-L-lysyl-[protein] + acetyl-CoA = N(6)-biotinyl-L-lysyl-[protein] + malonyl-CoA [RHEA:54728]
